EMBL GEMs Bizionia argentinensis JUB59: Purine and Pyrimidine Biosynthesis
Organism: Bizionia argentinensis JUB59
23 reactions and 20 genes.
The model file names no subsystems; reactions are grouped by the subsystem or pathway that their identifiers have in BiGG, VMH, KEGG or MetaCyc, so a group may be only a fragment of its pathway.

- L-Aspartate + GTP + IMP => N6-(1,2-Dicarboxyethyl)-AMP + GDP + 2 H+ + Phosphate in the cytosol. Adenylosuccinate synthase (EC 6.3.4.4), encoded by WP_008634117.1.
- N6-(1,2-Dicarboxyethyl)-AMP <=> AMP + Fumarate in the cytosol. Adenylsuccinate lyase (EC 4.3.2.2), encoded by WP_008636094.1.
- (S)-2-[5-Amino-1-(5-phospho-D-ribosyl)imidazole-4-carboxamido]succinate <=> 5-Amino-1-(5-Phospho-D-ribosyl)imidazole-4-carboxamide + Fumarate in the cytosol. Adenylosuccinate lyase (EC 4.3.2.2), encoded by WP_008636094.1.
- 10-Formyltetrahydrofolate + 5-Amino-1-(5-Phospho-D-ribosyl)imidazole-4-carboxamide <=> 5-Formamido-1-(5-phospho-D-ribosyl)imidazole-4-carboxamide + 5,6,7,8-Tetrahydrofolate in the cytosol. Phosphoribosylaminoimidazolecarboxamide formyltransferase (EC 2.1.2.3), encoded by WP_008637100.1.
- H2O + IMP <=> 5-Formamido-1-(5-phospho-D-ribosyl)imidazole-4-carboxamide in the cytosol. IMP cyclohydrolase (EC 3.5.4.10), encoded by WP_008637100.1.
- 10-Formyltetrahydrofolate + N1-(5-Phospho-D-ribosyl)glycinamide <=> N2-Formyl-N1-(5-phospho-D-ribosyl)glycinamide + H+ + 5,6,7,8-Tetrahydrofolate in the cytosol. Phosphoribosylglycinamide formyltransferase (EC 2.1.2.2), encoded by WP_008637749.1.
- ATP + N2-Formyl-N1-(5-phospho-D-ribosyl)glycinamide + L-Glutamine + H2O => ADP + 2-(Formamido)-N1-(5-phospho-D-ribosyl)acetamidine + L-Glutamate + H+ + Phosphate in the cytosol. Phosphoribosylformylglycinamidine synthase (EC 6.3.5.3), encoded by WP_008636242.1.
- ATP + 2-(Formamido)-N1-(5-phospho-D-ribosyl)acetamidine => ADP + 5-amino-1-(5-phospho-D-ribosyl)imidazole + 2 H+ + Phosphate in the cytosol. Phosphoribosylaminoimidazole synthase (EC 6.3.3.1), encoded by WP_008638087.1 or WP_008638781.1.
- L-Aspartate + Carbamoyl phosphate => N-Carbamoyl-L-aspartate + H+ + Phosphate in the cytosol. Aspartate carbamoyltransferase (EC 2.1.3.2), encoded by WP_008638502.1.
- (S)-Dihydroorotate + H2O <=> N-Carbamoyl-L-aspartate + H+ in the cytosol. Dihydroorotase (EC 3.5.2.3), encoded by WP_008634248.1 or WP_008639556.1.
- ATP + L-Glutamine + H2O + UTP => ADP + CTP + L-Glutamate + 2 H+ + Phosphate in the cytosol. CTP synthase (glutamine) (EC 6.3.4.2), encoded by WP_008637448.1.
- (S)-Dihydroorotate + Ubiquinone-8 => Orotate + Ubiquinol-8 in the cytosol. Dihydoorotic acid dehydrogenase (quinone8), encoded by WP_008635693.1.
- Orotidine 5'-phosphate + Diphosphate <=> Orotate + 5-Phospho-alpha-D-ribose 1-diphosphate in the cytosol. Orotate phosphoribosyltransferase (EC 2.4.2.10), encoded by WP_008634892.1.
- L-Glutamine + H2O + 5-Phospho-alpha-D-ribose 1-diphosphate => L-Glutamate + Diphosphate + 5-Phospho-beta-D-ribosylamine in the cytosol. Glutamine phosphoribosyldiphosphate amidotransferase (EC 2.4.2.14), encoded by WP_008637719.1.
- ATP + Glycine + 5-Phospho-beta-D-ribosylamine <=> ADP + N1-(5-Phospho-D-ribosyl)glycinamide + H+ + Phosphate in the cytosol. Phosphoribosylglycinamide synthase (EC 6.3.4.13), encoded by WP_008638087.1.
- (S)-Dihydroorotate + Menaquinone 8 => Menaquinol 8 + Orotate in the cytosol. Dihydroorotic acid (menaquinone-8), encoded by WP_008635693.1.
- (S)-Dihydroorotate + O2 => Hydrogen peroxide + Orotate in the cytosol. Dihydoorotic acid dehydrogenase  irreversible (EC 1.3.99.11), encoded by WP_008635693.1.
- H2O + IMP + NAD+ => H+ + NADH + Xanthosine 5'-phosphate in the cytosol. IMP dehydrogenase (EC 1.1.1.205), encoded by WP_008635416.1 or WP_008638286.1.
- ATP + Ammonium + Xanthosine 5'-phosphate => AMP + GMP + 2 H+ + Diphosphate in the cytosol. GMP synthase (EC 6.3.5.2), encoded by WP_008637460.1.
- DATP + GMP <=> DADP + GDP in the cytosol. Guanylate kinase  GMPdATP (EC 2.7.4.8), encoded by WP_008639711.1.
- ATP + L-Glutamine + H2O + Xanthosine 5'-phosphate => AMP + L-Glutamate + GMP + 2 H+ + Diphosphate in the cytosol. GMP synthase (EC 6.3.5.2), encoded by WP_008637460.1.
- H+ + Orotidine 5'-phosphate => CO2 + UMP in the cytosol. Orotidine-5'-phosphate decarboxylase (EC 4.1.1.23), encoded by WP_008638767.1.
- 5-amino-1-(5-phospho-D-ribosyl)imidazole-4-carboxylate + L-Aspartate + ATP => (S)-2-[5-Amino-1-(5-phospho-D-ribosyl)imidazole-4-carboxamido]succinate + ADP + H+ + Phosphate in the cytosol. Phosphoribosylaminoimidazolesuccinocarboxamide synthase (EC 6.3.2.6), encoded by WP_008639339.1.